# Non-homologous end-joining - Morus notabilis
KEGG pathway mnt03450
Organism: Morus notabilis (Eukaryotes > Plants > Eudicots > Mulberry family)
Projected from a reference pathway through KEGG orthologs, so not all of it need apply to this organism.
Only part of this genome's gene assignments is listed here.
Class: Genetic Information Processing > Replication and repair

[Genes]
  21388674: DNA polymerase lambda isoform X1 [K03512; EC 2.7.7.7, 4.2.99.-]
  21405480: flap endonuclease 1 isoform X2 [K04799; EC 3.1.-.-]
  21389092: DNA ligase 4 [K10777; EC 6.5.1.1]
  21401703: double-strand break repair protein MRE11 [K10865]
  21409478: DNA repair protein RAD50 [K10866; EC 3.6.-.-]
  21395246: ATP-dependent DNA helicase 2 subunit KU70 [K10884]
  21392932: ATP-dependent DNA helicase 2 subunit KU80 isoform X1 [K10885]
  21399413: DNA repair protein XRCC4 [K10886]
